Focal adhesion - Dryobates pubescens (Downy woodpecker)
KEGG pathway dpub04510
Organism: Dryobates pubescens (Downy woodpecker) (Eukaryotes > Animals > Birds > other Telluraves)
Derived from the reference map by orthology, which does not show that the pathway is active here.
Class: Cellular Processes > Cellular community - eukaryotes

## Interactions and regulation (reference wiring, genes placed by orthology)
* VWF group (VWF, THBS1, COMP, THBS2, THBS4, THBS3, LAMC1, LAMB1, LAMA2, LAMA1, FN1, COL1A2, COL1A1, COL4A3, COL4A4, COL4A1, COL4A2, COL4A6, COL4A5, COL6A2, COL6A1, COL6A3, COL9A1, COL9A2, LAMA3, LAMA5, LAMA4, LAMB2, LAMB3, LAMB4, LAMC2, LAMC3, CHAD, RELN, SPP1, VTN, TNR, TNN, TNC, 104305125 [LAMB2]) activates the complex of ITGB1 group (ITGB1, ITGB3, ITGB4, ITGB5, ITGB6, ITGB8) + ITGA1 group (ITGA1, ITGA2, ITGA4, ITGA6, ITGAV, ITGA8, ITGA9, ITGA11).
* FLNB binds the complex of ITGB1 group + ITGA1 group.
* ZYX binds ACTN1 and ACTB/ACTG1/104310186 [ACTB_G1].
* ACTN1 binds the complex of ITGB1 group + ITGA1 group.
* EMP2 binds ITGB1 group.
* ITGB1 group binds CAV1/CAV2 and PRKCA/PRKCB.
* ITGB1 group activates SRC and PTK2.
* CAV1/CAV2 activates FYN.
* FYN activates SHC1 group (SHC1, SHC2, SHC3, SHC4) by phosphorylation.
* SHC1 group activates GRB2.
* GRB2 activates SOS2/SOS1.
* SOS2/SOS1 activates 104305653 [HRAS].
* 104305653 [HRAS] activates PIK3CA group (PIK3CA, PIK3CB, PIK3CD, PIK3R2, PIK3R3, PIK3R1) and RAF1.
* PIK3CA group is linked to ILK, PDPK1, AKT1/104304791 [AKT] and VAV2/VAV3 via Phosphatidylinositol-3,4,5-trisphosphate.
* PDPK1 phosphorylates AKT1/104304791 [AKT].
* AKT1/104304791 [AKT] inhibits GSK3B by phosphorylation.
* GSK3B inhibits CTNNB1 by phosphorylation.
* CTNNB1 induces expression of CCND1/CCND2/CCND3.
* ILK binds PXN.
* ILK phosphorylates AKT1/104304791 [AKT].
* PXN binds the complex of ITGB1 group + ITGA1 group, VCL and PARVA/PARVB/PARVG.
* PXN acts indirectly on ACTB/ACTG1/104310186 [ACTB_G1].
* PARVA/PARVB/PARVG binds the complex of ITGB1 group + ITGA1 group, ILK and ACTB/ACTG1/104310186 [ACTB_G1].
* VCL binds ACTN1, TLN1/TLN2 and ACTB/ACTG1/104310186 [ACTB_G1].
* TLN1/TLN2 binds the complex of ITGB1 group + ITGA1 group.
* VAV2/VAV3 activates RAC1/RAC2/RAC3.
* RAC1/RAC2/RAC3 activates PAK1 group (PAK1, PAK2, PAK3, PAK5, PAK6, 104298755 [PAK3], 104301719 [PAK3], 104302616 [PAK3], 104304621 [PAK3]).
* RAC1/RAC2/RAC3 acts indirectly on MAPK8/MAPK9/104309327 [JNK] (phosphorylation).
* RAC1/RAC2/RAC3 indirectly activates ACTB/ACTG1/104310186 [ACTB_G1].
* PAK1 group phosphorylates RAF1 and MAP2K1.
* PAK1 group inhibits MYLK2 group (MYLK2, MYLK4, MYLK3, MYLK, 104300019 [MYLK]) by phosphorylation.
* MYLK2 group activates MYL2 group (MYL2, MYL10, 104303669 [MYL12], 104303670 [MYL12]) by phosphorylation.
* MYL2 group activates ACTB/ACTG1/104310186 [ACTB_G1].
* RAF1 phosphorylates MAP2K1.
* MAP2K1 phosphorylates MAPK1.
* MAPK1 phosphorylates BCL2.
* MAPK8/MAPK9/104309327 [JNK] phosphorylates JUN.
* JUN induces expression of CCND1/CCND2/CCND3.
* PRKCA/PRKCB activates PTK2 by phosphorylation.
* PTK2 activates PIK3CA group and GRB2.
* PTK2 phosphorylates SRC and BCAR1.
* PTK2 activates SHC1 group and PXN by phosphorylation.
* PTK2 acts indirectly on CAPN2.
* SRC phosphorylates ARHGAP35/ARHGAP5.
* ARHGAP35/ARHGAP5 inhibits RHOA.
* RHOA activates ROCK1/ROCK2 and PIP5K1B/PIP5K1A/PIP5K1C.
* ROCK1/ROCK2 phosphorylates MYL2 group.
* ROCK1/ROCK2 inhibits PPP1CB/PPP1CC/PPP1R12A by phosphorylation.
* PPP1CB/PPP1CC/PPP1R12A inhibits MYL2 group by dephosphorylation.
* PIP5K1B/PIP5K1A/PIP5K1C is linked to VCL and ACTB/ACTG1/104310186 [ACTB_G1] via 1-Phosphatidyl-D-myo-inositol 4,5-bisphosphate.
* CAPN2 inhibits TLN1/TLN2.
* BCAR1 activates CRK/CRKL.
* CRK/CRKL activates DOCK1, RAPGEF1 and PXN.
* RAPGEF1 activates RAP1A/RAP1B.
* RAP1A/RAP1B activates MAPK8/MAPK9/104309327 [JNK] and BRAF.
* BRAF phosphorylates MAP2K1.
* DOCK1 activates RAC1/RAC2/RAC3.
* PTEN inhibits PTK2 by dephosphorylation.
* PTEN inhibits Phosphatidylinositol-3,4,5-trisphosphate by dephosphorylation.
* Phosphatidylinositol-3,4,5-trisphosphate activates ILK, PDPK1 and AKT1/104304791 [AKT].
* CDC42 activates PAK1 group.
* CDC42 indirectly activates ACTB/ACTG1/104310186 [ACTB_G1] and RAC1/RAC2/RAC3.
* EGF group (EGF, PDGFA, PDGFB, VEGFA, VEGFC, VEGFD, PDGFD, PDGFC, IGF1, HGF) activates EGFR group (EGFR, PDGFRA, IGF1R, PDGFRB, FLT1, FLT4, KDR, MET, 104300147 [FLT1]).
* EGFR group activates SHC1 group, PTK2 and PIK3CA group.
* EMP1 binds EGFR group.

## Genes
* COL1A2 (104306495): collagen alpha-2(I) chain [K06236]
* COL1A1 (104307974): collagen alpha-1(I) chain [K06236]
* COL4A3 (104296503): collagen alpha-3(IV) chain [K06237]
* COL4A4 (104296504): collagen alpha-4(IV) chain [K06237]
* COL4A1 (104298643): collagen alpha-1(IV) chain [K06237]
* COL4A2 (104298644): collagen alpha-2(IV) chain [K06237]
* COL4A6 (104299576): LOW QUALITY PROTEIN: collagen alpha-6(IV) chain [K06237]
* COL4A5 (104299577): collagen alpha-5(IV) chain [K06237]
* COL6A2 (104300197): collagen alpha-2(VI) chain [K06238]
* COL6A1 (104300198): collagen alpha-1(VI) chain [K06238]
* COL6A3 (104300535): collagen alpha-3(VI) chain [K06238]
* COL9A1 (104296704): collagen alpha-1(IX) chain [K08131]
* COL9A2 (104307438): LOW QUALITY PROTEIN: collagen alpha-2(IX) chain [K08131]
* LAMA2 (104304326): laminin subunit alpha-2 [K05637]
* LAMA1 (104308710): laminin subunit alpha-1 [K05637]
* LAMA3 (104303945): laminin subunit alpha-3 [K06240]
* LAMA5 (104308743): laminin subunit alpha-5 [K06240]
* LAMA4 (104296619): laminin subunit alpha-4 [K06241]
* LAMB1 (104308931): laminin subunit beta-1 [K05636]
* 104305125: LOW QUALITY PROTEIN: laminin subunit beta-2-like [K06243]
* LAMB2 (104305126): laminin subunit beta-2 [K06243]
* LAMB3 (104296625): laminin subunit beta-3 [K06244]
* LAMB4 (104308950): laminin subunit beta-4 [K06245]
* LAMC1 (104308020): laminin subunit gamma-1 [K05635]
* LAMC2 (104308007): laminin subunit gamma-2 [K06246]
* LAMC3 (104296456): laminin subunit gamma-3 [K06247]
* CHAD (104310072): chondroadherin [K06248]
* RELN (104301832): reelin [K06249; EC 3.4.21.-]
* THBS1 (104306853): LOW QUALITY PROTEIN: thrombospondin-1 [K16857]
* COMP (104300738): cartilage oligomeric matrix protein [K04659]
* THBS2 (104305470): thrombospondin-2 [K04659]
* THBS4 (104309463): thrombospondin-4 [K04659]
* THBS3 (104310268): thrombospondin-3 [K04659]
* FN1 (104300539): fibronectin [K05717]
* SPP1 (104304253): osteopontin [K06250]
* VTN (104302842): vitronectin [K06251]
* TNR (104303451): LOW QUALITY PROTEIN: tenascin-R [K06252]
* TNN (104303454): tenascin-N [K06252]
* TNC (104306139): tenascin [K06252]
* VWF (104306305): von Willebrand factor [K03900]
* ITGA1 (104304336): integrin alpha-1 [K06480]
* ITGA2 (104304335): integrin alpha-2 [K06481]
* ITGA4 (104298968): LOW QUALITY PROTEIN: integrin alpha-4 [K06483]
* ITGA6 (104304735): integrin alpha-6 [K06485]
* ITGA8 (104306998): integrin alpha-8 [K06584]
* ITGA9 (104304053): integrin alpha-9 [K06585]
* ITGA11 (104303264): integrin alpha-11 [K06587]
* ITGAV (104299256): LOW QUALITY PROTEIN: integrin alpha-V [K06487]
* ITGB1 (104297059): integrin beta-1 [K05719]
* ITGB3 (104309227): integrin beta-3 [K06493]
* ITGB4 (104297920): integrin beta-4 [K06525]
* ITGB5 (104303722): integrin beta-5 [K06588]
* ITGB6 (104309724): integrin beta-6 [K06589]
* ITGB8 (104306292): integrin beta-8 [K06591]
* EMP2 (104298732): epithelial membrane protein 2 [K26256]
* PDGFA (104307709): platelet-derived growth factor subunit A isoform X1 [K04359]
* PDGFB (104302015): platelet-derived growth factor subunit B [K17386]
* PDGFD (104296914): platelet-derived growth factor D [K05450]
* PDGFC (104298789): platelet-derived growth factor C [K05450]
* EGF (104304147): pro-epidermal growth factor [K04357]
* IGF1 (104296561): insulin-like growth factor I [K05459]
* VEGFA (104299964): vascular endothelial growth factor A [K05448]
* VEGFC (104296532): LOW QUALITY PROTEIN: vascular endothelial growth factor C [K05449]
* VEGFD (104310139): vascular endothelial growth factor D [K05449]
* HGF (104299860): hepatocyte growth factor [K05460]
* PDGFRA (104299132): platelet-derived growth factor receptor alpha [K04363; EC 2.7.10.1]
* PDGFRB (104309991): platelet-derived growth factor receptor beta [K05089; EC 2.7.10.1]
* IGF1R (104298885): insulin-like growth factor 1 receptor isoform X1 [K05087; EC 2.7.10.1]
* KDR (104299166): LOW QUALITY PROTEIN: vascular endothelial growth factor receptor 2-like [K05098; EC 2.7.10.1]
* EGFR (104298303): epidermal growth factor receptor [K04361; EC 2.7.10.1]
* 104300147: vascular endothelial growth factor receptor kdr-like [K05096; EC 2.7.10.1]
* FLT1 (104306096): vascular endothelial growth factor receptor 1 [K05096; EC 2.7.10.1]
* FLT4 (104309972): vascular endothelial growth factor receptor 3 [K05097; EC 2.7.10.1]
* MET (104309184): hepatocyte growth factor receptor [K05099; EC 2.7.10.1]
* EMP1 (104301972): epithelial membrane protein 1 [K26255]
* SRC (104307557): proto-oncogene tyrosine-protein kinase Src [K05704; EC 2.7.10.2]
* ARHGAP35 (104306277): rho GTPase-activating protein 35 [K05732]
* ARHGAP5 (104298694): rho GTPase-activating protein 5 [K13709]
* RHOA (104306656): transforming protein RhoA [K04513]
* ROCK1 (104307755): rho-associated protein kinase 1 [K04514; EC 2.7.11.39]
* ROCK2 (104308297): LOW QUALITY PROTEIN: rho-associated protein kinase 2 [K17388; EC 2.7.11.39]
* MYL2 (104308415): myosin regulatory light chain 2, ventricular/cardiac muscle isoform isoform X1 [K10351]
* MYL10 (104309404): myosin regulatory light chain 2B, cardiac muscle isoform [K12756]
* 104303669: myosin regulatory light chain 2, smooth muscle minor isoform isoform X1 [K12757]
* 104303670: myosin regulatory light polypeptide 9-like [K12757]
* PPP1CB (104303711): serine/threonine-protein phosphatase PP1-beta catalytic subunit [K06269; EC 3.1.3.16]
* PPP1CC (104308483): LOW QUALITY PROTEIN: serine/threonine-protein phosphatase PP1-gamma catalytic subunit [K06269; EC 3.1.3.16]
* PPP1R12A (104309212): protein phosphatase 1 regulatory subunit 12A isoform X1 [K06270]
* 104300019: myosin light chain kinase, smooth muscle-like [K00907; EC 2.7.11.18]
* MYLK2 (104301438): myosin light chain kinase 2, skeletal/cardiac muscle [K00907; EC 2.7.11.18]
* MYLK4 (104303214): myosin light chain kinase family member 4 [K00907; EC 2.7.11.18]
* MYLK3 (104305786): myosin light chain kinase 3 [K00907; EC 2.7.11.18]
* MYLK (104309777): myosin light chain kinase, smooth muscle isoform X1 [K00907; EC 2.7.11.18]
* PIP5K1B (104305730): phosphatidylinositol 4-phosphate 5-kinase type-1 beta [K00889; EC 2.7.1.68]
* PIP5K1A (104308074): phosphatidylinositol 4-phosphate 5-kinase type-1 alpha [K00889; EC 2.7.1.68]
* PIP5K1C (104308587): phosphatidylinositol 4-phosphate 5-kinase type-1 gamma [K00889; EC 2.7.1.68]
* ACTB (104297045): actin, cytoplasmic 1 isoform X1 [K05692]
* ACTG1 (104297951): LOW QUALITY PROTEIN: actin, cytoplasmic 2 [K05692]
* 104310186: actin, cytoplasmic type 5 isoform X1 [K05692]
* CAPN2 (104300913): LOW QUALITY PROTEIN: calpain-2 catalytic subunit [K03853; EC 3.4.22.53]
* ACTN1 (104297292): LOW QUALITY PROTEIN: alpha-actinin-1 [K05699]
* TLN1 (104298234): talin-1 [K06271]
* TLN2 (104308541): talin-2 isoform X1 [K06271]
* FLNB (104308805): filamin-B isoform X1 [K27392]
* PXN (104308441): paxillin [K05760]
* ILK (104302339): integrin-linked protein kinase [K06272; EC 2.7.11.1]
* ZYX (104299461): zyxin [K06273]
* VCL (104297758): vinculin [K05700]
* PARVA (104296677): alpha-parvin [K06275]
* PARVB (104308025): beta-parvin isoform X1 [K06275]
* PARVG (104308026): gamma-parvin [K06275]
* PDPK1 (104298820): 3-phosphoinositide-dependent protein kinase 1 [K06276; EC 2.7.11.1]
* AKT1 (104304037): RAC-alpha serine/threonine-protein kinase isoform X1 [K04456; EC 2.7.11.1]
* 104304791: RAC-gamma serine/threonine-protein kinase [K04456; EC 2.7.11.1]
* GSK3B (104305652): glycogen synthase kinase-3 beta isoform X1 [K03083; EC 2.7.11.26]
* CTNNB1 (104298299): catenin beta-1 [K02105]
* PRKCA (104302207): protein kinase C alpha type [K02677; EC 2.7.11.13]
* PRKCB (104300281): LOW QUALITY PROTEIN: protein kinase C beta type [K19662; EC 2.7.11.13]
* PTK2 (104300945): focal adhesion kinase 1 isoform X1 [K05725; EC 2.7.10.2]
* PIK3CA (104302996): phosphatidylinositol 4,5-bisphosphate 3-kinase catalytic subunit alpha isoform [K00922; EC 2.7.1.153]
* PIK3CB (104304088): phosphatidylinositol 4,5-bisphosphate 3-kinase catalytic subunit beta isoform [K00922; EC 2.7.1.153]
* PIK3CD (104305860): phosphatidylinositol 4,5-bisphosphate 3-kinase catalytic subunit delta isoform [K00922; EC 2.7.1.153]
* PIK3R2 (104300791): phosphatidylinositol 3-kinase regulatory subunit beta [K02649]
* PIK3R3 (104301577): phosphatidylinositol 3-kinase regulatory subunit gamma isoform X1 [K02649]
* PIK3R1 (104306691): phosphatidylinositol 3-kinase regulatory subunit alpha isoform X1 [K02649]
* PTEN (104302457): phosphatidylinositol 3,4,5-trisphosphate 3-phosphatase and dual-specificity protein phosphatase PTEN [K01110; EC 3.1.3.16, 3.1.3.48, 3.1.3.67]
* VAV2 (104296482): LOW QUALITY PROTEIN: guanine nucleotide exchange factor VAV2 [K05730]
* VAV3 (104300602): guanine nucleotide exchange factor VAV3 [K05730]
* RAC1 (104299652): ras-related C3 botulinum toxin substrate 1 [K04392]
* RAC2 (104302041): ras-related C3 botulinum toxin substrate 2 [K07860]
* RAC3 (104297886): ras-related C3 botulinum toxin substrate 3 [K07861]
* PAK1 (104306026): serine/threonine-protein kinase PAK 1 [K04409; EC 2.7.11.1]
* PAK2 (104299286): serine/threonine-protein kinase PAK 2 isoform X1 [K04410; EC 2.7.11.1]
* 104298755: serine/threonine-protein kinase PAK 3-like [K05733; EC 2.7.11.1]
* PAK3 (104299567): serine/threonine-protein kinase PAK 3 isoform X1 [K05733; EC 2.7.11.1]
* 104301719: serine/threonine-protein kinase PAK 3-like [K05733; EC 2.7.11.1]
* 104302616: serine/threonine-protein kinase PAK 3-like [K05733; EC 2.7.11.1]
* 104304621: LOW QUALITY PROTEIN: serine/threonine-protein kinase PAK 1-like [K05733; EC 2.7.11.1]
* PAK5 (104305966): serine/threonine-protein kinase PAK 7 [K05736; EC 2.7.11.1]
* PAK6 (104304408): serine/threonine-protein kinase PAK 6 isoform X1 [K05735; EC 2.7.11.1]
* CDC42 (104305486): cell division control protein 42 homolog isoform X1 [K04393]
* BCAR1 (104299017): LOW QUALITY PROTEIN: breast cancer anti-estrogen resistance protein 1 [K05726]
* CRK (104302823): adapter molecule crk [K04438]
* CRKL (104309619): crk-like protein [K04438]
* DOCK1 (104306192): dedicator of cytokinesis protein 1 [K13708]
* RAPGEF1 (104296395): rap guanine nucleotide exchange factor 1 [K06277]
* RAP1A (104296422): ras-related protein Rap-1A [K04353]
* RAP1B (104305542): ras-related protein Rap-1b [K07836]
* MAPK8 (104297715): mitogen-activated protein kinase 8 isoform X1 [K04440; EC 2.7.11.24]
* 104309327: mitogen-activated protein kinase 10-like [K04440; EC 2.7.11.24]
* MAPK9 (104309863): mitogen-activated protein kinase 9 isoform X1 [K04440; EC 2.7.11.24]
* JUN (104301752): transcription factor AP-1 isoform X1 [K04448]
* BRAF (104302506): serine/threonine-protein kinase B-raf isoform X1 [K04365; EC 2.7.11.1]
* CAV1 (104309185): caveolin-1 [K06278]
* CAV2 (104309191): caveolin-2 [K12958]
* FYN (104296617): tyrosine-protein kinase Fyn isoform X1 [K05703; EC 2.7.10.2]
* SHC1 (104310257): SHC-transforming protein 1 [K06279]
* SHC2 (104300737): LOW QUALITY PROTEIN: SHC-transforming protein 2 [K17447]
* SHC3 (104296823): SHC-transforming protein 3 [K17448]
* SHC4 (104297382): SHC-transforming protein 4 [K17449]
* GRB2 (104297925): growth factor receptor-bound protein 2 isoform X1 [K04364]
* SOS2 (104299371): son of sevenless homolog 2 [K03099]
* SOS1 (104301333): son of sevenless homolog 1 [K03099]
* 104305653: GTPase HRas-like [K02833]
* RAF1 (104301896): RAF proto-oncogene serine/threonine-protein kinase isoform X1 [K04366; EC 2.7.11.1]
* MAP2K1 (104303271): dual specificity mitogen-activated protein kinase kinase 1 [K04368; EC 2.7.12.2]
* MAPK1 (104309647): mitogen-activated protein kinase 1 [K04371; EC 2.7.11.24]
* CCND1 (104297509): G1/S-specific cyclin-D1 [K04503]
* CCND2 (104301122): G1/S-specific cyclin-D2 [K10151]
* CCND3 (104305350): LOW QUALITY PROTEIN: G1/S-specific cyclin-D3 [K10152]
* BIRC2 (104300630): baculoviral IAP repeat-containing protein 2 [K16060]
* XIAP (104299555): LOW QUALITY PROTEIN: E3 ubiquitin-protein ligase XIAP [K04725; EC 2.3.2.27]
* BCL2 (104304231): apoptosis regulator Bcl-2 [K02161]
